Selenocysteinyl-tRNA(Sec) biosynthesis in Glycomyces albidus

Class: Aminoacyl-tRNA biosynthesis. Proteins placed by automatic annotation (unreviewed entries).

Sub-pathway: L-seryl-tRNA(Sec) from L-serine and tRNA(Sec)
Step 1 of 1: serine--tRNA ligase (EC 6.1.1.11). Genes: serS (GFD30_13735, A0A6L5GAE9)
  tRNA(Ser) + L-serine + ATP = L-seryl-tRNA(Ser) + AMP + diphosphate + H(+) [RHEA:12292]
  tRNA(Sec) + L-serine + ATP = L-seryl-tRNA(Sec) + AMP + diphosphate + H(+) [RHEA:42580]
